KCNJ13: predicted functional interactions
Reactome functional interaction network. Organism: Homo sapiens.

KCNJ13 has a predicted functional interaction (classifier score) with KCNJ12 (0.89), KCNJ3 (0.88), KCNJ4 (0.89).